9685 (GEMsforTrophicLevels): Valine, leucine, and isoleucine metabolism
Organism: Felis catus
57 reactions and 66 genes.

1. HMR_3747, EC 2.6.1.42
   AKG + valine => 3-methyl-2-oxobutyrate + glutamate  (cytosol)
   Genes: ENSFCAG00000008611

2. Formation of 2-Hydroxy-Isovalerate (2HIVc), EC 1.1.1.27
   3-methyl-2-oxobutyrate + H+ + NADH <=> NAD+ + 2-Hydroxy-Isovalerate  (cytosol)
   Genes: ENSFCAG00000015742 or ENSFCAG00000034264 or ENSFCAG00000049116
   Evidence: PMID 1429566

3. HMR_3777, EC 2.6.1.42
   AKG + isoleucine => 2-oxo-3-methylvalerate + glutamate  (cytosol)
   Genes: ENSFCAG00000008611

4. Formation of 2-Hydroxy-3-Methyl-Valerate (2H3MVc), EC 1.1.1.27
   2-oxo-3-methylvalerate + H+ + NADH <=> NAD+ + 2-Hydroxy-3-Methyl-Valerate  (cytosol)
   Genes: ENSFCAG00000015742 or ENSFCAG00000034264 or ENSFCAG00000049116
   Evidence: PMID 1429566

5. HMR_4797, EC 1.2.1.3
   2-methyl-3-oxopropanoate + H2O + NAD+ => 2 H+ + methylmalonate + NADH  (cytosol)
   Genes: ENSFCAG00000002741 or ENSFCAG00000004312 or ENSFCAG00000022000 or ENSFCAG00000025303 or ENSFCAG00000031152
   Evidence: PMID 10947204, 10989432, 1527093, 16683190, 8120000, 8155713, 8634152, 9787093

6. HMR_6923, EC 2.6.1.42, 2.6.1.6
   AKG + leucine => 4-methyl-2-oxopentanoate + glutamate  (cytosol)
   Genes: ENSFCAG00000008611

7. HMR_6924, EC 1.13.11.-
   4-methyl-2-oxopentanoate + O2 => beta-hydroxy-beta-methylbutyrate + CO2  (cytosol)
   Genes: ENSFCAG00000015184 or ENSFCAG00000015186 or ENSFCAG00000036766
   Evidence: PMID 11027593

8. HMR_6925, EC 1.1.1.-
   4-methyl-2-oxopentanoate + H+ + NADH <=> alpha-hydroxyisocaproic acid + NAD+  (cytosol)
   Genes: ENSFCAG00000002265 or ENSFCAG00000002594 or ENSFCAG00000005005 or ENSFCAG00000005625 or ENSFCAG00000006270 or ENSFCAG00000006986 or ENSFCAG00000007367 or ENSFCAG00000009095 or ENSFCAG00000011837 or ENSFCAG00000014092 or ENSFCAG00000014982 or ENSFCAG00000015372 or ENSFCAG00000022130 or ENSFCAG00000022133 or ENSFCAG00000024343 or ENSFCAG00000024693 or ENSFCAG00000027537 or ENSFCAG00000030053 or ENSFCAG00000030181 or ENSFCAG00000030280 or ENSFCAG00000032766
   Evidence: PMID 6434570, 6688766

9. HMR_6927, EC 6.4.1.4
   2-methylglutaconic acid + CoA + H+ <=> 2-methylglutaconyl-CoA + H2O  (mitochondria)
   Genes: (ENSFCAG00000013911 or ENSFCAG00000043969) and ENSFCAG00000000940
   Evidence: PMID 7059658

10. HMR_6926, EC 6.4.1.4
   2-methylglutaconyl-CoA + ADP + H+ + Pi <=> ATP + HCO3- + tiglyl-CoA  (mitochondria)
   Genes: (ENSFCAG00000013911 or ENSFCAG00000043969) and ENSFCAG00000000940
   Evidence: PMID 7059658

11. HMR_3208, EC 6.4.1.3
   ATP + HCO3- + propanoyl-CoA => ADP + H+ + methylmalonyl-CoA + Pi  (mitochondria)
   Genes: ENSFCAG00000010379 and ENSFCAG00000012573
   Evidence: PMID 2740237, 6765947

12. HMR_3213, EC 5.1.99.1
   methylmalonyl-CoA => (R)-methylmalonyl-CoA  (mitochondria)
   Genes: ENSFCAG00000038444
   Evidence: PMID 11481338, 2862845, 3071715, 13934211

13. HMR_3215, EC 5.4.99.2
   (R)-methylmalonyl-CoA => succinyl-CoA  (mitochondria)
   Genes: ENSFCAG00000025853
   Evidence: PMID 2453061, 6124211, 9285782

14. HMR_8787, EC 4.1.1.9
   H+ + methylmalonyl-CoA => CO2 + propanoyl-CoA  (mitochondria)
   Genes: ENSFCAG00000011551

15. HMR_3211, EC 1.3.8.7
   propanoyl-CoA + ubiquinone => acrylyl-CoA + ubiquinol  (mitochondria)
   Genes: ENSFCAG00000026468
   Evidence: PMID 10502673, 3597357, 4062874

16. HMR_3796, EC 6.2.1.1, 6.2.1.17
   AMP + H+ + propanoyl-CoA <=> CoA + propinol adenylate  (mitochondria)
   Genes: ENSFCAG00000002309 or ENSFCAG00000012992 or ENSFCAG00000014545
   Evidence: PMID 10843999, 1924964, 2009071, 2884217, 7341659

17. (S)-Methylmalonyl Coenzyme A Hydrolase (r0571), EC 3.1.2.17
   H2O + methylmalonyl-CoA <=> CoA + H+ + methylmalonate  (mitochondria)
   Evidence: PMID 3071714, 6885824

18. HMR_3763, EC 3.1.2.17, 1.2.1.18
   CoA + H+ + methylmalonate => (R)-methylmalonyl-CoA + H2O  (mitochondria)
   Genes: ENSFCAG00000006202
   Evidence: PMID 3071714, 6885824

19. HMR_3773, EC 6.4.1.4
   3-methylcrotonyl-CoA + ATP + HCO3- => 3-methylglutaconyl-CoA + ADP + H+ + Pi  (mitochondria)
   Genes: (ENSFCAG00000013911 or ENSFCAG00000043969) and ENSFCAG00000000940
   Evidence: PMID 11401427

20. HMR_3775, EC 4.2.1.18
   3-methylglutaconyl-CoA + H2O <=> HMG-CoA  (mitochondria)
   Genes: ENSFCAG00000041629
   Evidence: PMID 3071703

21. Formation of 3-Methyl-Glutaconate (3MGLUTACc)
   3-methylglutaconyl-CoA + H2O => CoA + H+ + 3-Methyl-Glutaconate  (mitochondria)
   Evidence: PMID 7603789

22. HMR_3783, EC 1.3.8.1, 1.3.99.12
   2-methylbutyryl-CoA + ubiquinone <=> tiglyl-CoA + ubiquinol  (mitochondria)
   Genes: ENSFCAG00000002402 or ENSFCAG00000003421
   Evidence: PMID 6401712

23. HMR_3785, EC 4.2.1.17
   H2O + tiglyl-CoA => (S)-3-hydroxy-2-methylbutyryl-CoA  (mitochondria)
   Genes: ENSFCAG00000007134 and ENSFCAG00000014933 and ENSFCAG00000015206
   Evidence: PMID 10671535, 12467702

24. HMR_3823, EC 1.1.1.178, 1.1.1.35
   (S)-3-hydroxy-2-methylbutyryl-CoA + NAD+ <=> 2-methylacetoacetyl-CoA + H+ + NADH  (mitochondria)
   Genes: ENSFCAG00000013899 or ENSFCAG00000022260
   Evidence: PMID 10329704, 7639524, 8687463

25. HMR_3206, EC 2.3.1.16
   2-methylacetoacetyl-CoA + CoA => acetyl-CoA + propanoyl-CoA  (mitochondria)
   Genes: ENSFCAG00000014933 and ENSFCAG00000014934 and ENSFCAG00000043725
   Evidence: PMID 10064897, 1121274, 15043762, 2575092, 6378901, 7958339

26. Acetylation of Isoleucine (ACILEm)
   acetyl-CoA + isoleucine => CoA + H+ + Acetyl Isoleucine (Chemspider Id: 9964364)  (mitochondria)
   Evidence: PMID 24816252

27. Acetylation of Leucine (ACLEUm)
   acetyl-CoA + leucine => CoA + H+ + N-Acetylleucine  (mitochondria)
   Evidence: PMID 24816252

28. Formation of 2-Methyl-3-Hydroxy-Butyrate (2M3HBUc)
   (S)-3-hydroxy-2-methylbutyryl-CoA + H2O => CoA + H+ + 2-Methyl-3-Hydroxy-Butyrate  (mitochondria)
   Evidence: PMID 10755375, 1861461, 8487503

29. HMR_3769, EC 1.3.8.4
   3-methylcrotonyl-CoA + ubiquinol <=> isovaleryl-CoA + ubiquinone  (mitochondria)
   Genes: ENSFCAG00000013069
   Evidence: PMID 3597357, 9214289

30. 3-Hydroxyisobutyryl Coenzyme A Hydrolase, Mitochondrial (3HBCOAHLm), EC 3.1.2.4
   H2O + (S)-3-Hydroxyisobutyryl Coenzyme A => 3-hydroxyisobutyrate + CoA + H+  (mitochondria)
   Evidence: PMID 8824301

31. HMR_3757, EC 1.1.1.31, 1.1.1.35
   3-hydroxyisobutyrate + NAD+ => 2-methyl-3-oxopropanoate + H+ + NADH  (mitochondria)
   Genes: ENSFCAG00000013899 or ENSFCAG00000022260 or ENSFCAG00000022490
   Evidence: PMID 10329704, 10989433, 16466957, 16794601, 6773478, 8313870, 8687463

32. HMR_3761, EC 1.2.1.18
   2-methyl-3-oxopropanoate + CoA + NAD+ => (R)-methylmalonyl-CoA + H+ + NADH  (mitochondria)
   Genes: ENSFCAG00000006202
   Evidence: PMID 10989432, 2768248

33. HMR_3795, EC 1.2.1.27
   2-methyl-3-oxopropanoate + CoA + NAD+ => CO2 + NADH + propanoyl-CoA  (mitochondria)
   Genes: ENSFCAG00000006202
   Evidence: PMID 10989432, 1527093, 2768248, 8120000

34. HMR_8088, EC 2.6.1.22
   2-methyl-3-oxopropanoate + glutamate <=> AKG + L-3-amino-isobutanoate  (mitochondria)
   Genes: ENSFCAG00000031419

35. HMR_3744, EC 2.6.1.42
   AKG + valine => 3-methyl-2-oxobutyrate + glutamate  (mitochondria)
   Genes: ENSFCAG00000007366
   Evidence: PMID 12234469, 12504794, 8938168, 9681479, 974100

36. HMR_3748, EC 1.2.1.25
   3-methyl-2-oxobutyrate + CoA + NAD+ => CO2 + isobutyryl-CoA + NADH  (mitochondria)
   Genes: ENSFCAG00000005438 and ENSFCAG00000010609 and ENSFCAG00000025096

37. HMR_6417, EC 2.3.1.168
   CoA + S-(2-methylpropanoyl)-dihydrolipoamide <=> dihydrolipoamide + isobutyryl-CoA  (mitochondria)
   Genes: ENSFCAG00000031641
   Evidence: PMID 9665099, 2699399

38. HMR_3751, EC 1.3.8.1, 1.3.99.12
   isobutyryl-CoA + ubiquinone => methacrylyl-CoA + ubiquinol  (mitochondria)
   Genes: ENSFCAG00000002402 or ENSFCAG00000003421
   Evidence: PMID 12855692, 6401712, 6874697, 3597357

39. HMR_3753, EC 4.2.1.17
   H2O + methacrylyl-CoA => 3-hydroxyisobutyryl-CoA  (mitochondria)
   Genes: ENSFCAG00000007134 and ENSFCAG00000014933 and ENSFCAG00000015206
   Evidence: PMID 10671535, 12467702

40. HMR_3755, EC 3.1.2.4
   3-hydroxyisobutyryl-CoA + H2O => 3-hydroxyisobutyrate + CoA + H+  (mitochondria)
   Genes: ENSFCAG00000003341
   Evidence: PMID 11580916, 8188708

41. HMR_6416, EC 1.2.4.4
   3-methyl-2-oxobutyrate + H+ + lipoamide => CO2 + S-(2-methylpropanoyl)-dihydrolipoamide  (mitochondria)
   Genes: ENSFCAG00000005438 and ENSFCAG00000010609 and ENSFCAG00000025096
   Evidence: PMID 11839747, 12387880, 15576032

42. HMR_3792, EC 2.6.1.22, 2.6.1.40
   2-methyl-3-oxopropanoate + glutamate <=> AKG + D-3-amino-isobutanoate  (mitochondria)
   Genes: ENSFCAG00000008826 or ENSFCAG00000031419
   Evidence: PMID 5773299

43. HMR_3778, EC 2.6.1.42
   AKG + isoleucine => 2-oxo-3-methylvalerate + glutamate  (mitochondria)
   Genes: ENSFCAG00000007366
   Evidence: PMID 12234469, 12504794, 8938168, 9681479, 974100

44. HMR_6419, EC 1.2.4.4
   2-oxo-3-methylvalerate + H+ + lipoamide => CO2 + S-(2-methylbutanoyl)-dihydrolipoamide  (mitochondria)
   Genes: ENSFCAG00000005438 and ENSFCAG00000010609 and ENSFCAG00000025096
   Evidence: PMID 11839747, 12387880, 15576032

45. HMR_6420, EC 2.3.1.168
   CoA + S-(2-methylbutanoyl)-dihydrolipoamide => 2-methylbutyryl-CoA + dihydrolipoamide  (mitochondria)
   Genes: ENSFCAG00000031641
   Evidence: PMID 1943690

46. HMR_3780, EC 1.2.1.25
   2-oxo-3-methylvalerate + CoA + NAD+ => 2-methylbutyryl-CoA + CO2 + NADH  (mitochondria)
   Genes: ENSFCAG00000005438 and ENSFCAG00000010609 and ENSFCAG00000025096

47. HMR_3765, EC 2.6.1.42, 2.6.1.6
   AKG + leucine => 4-methyl-2-oxopentanoate + glutamate  (mitochondria)
   Genes: ENSFCAG00000007366
   Evidence: PMID 12234469, 12504794, 8938168, 9681479, 974100

48. HMR_6421, EC 1.2.4.4
   4-methyl-2-oxopentanoate + H+ + lipoamide => CO2 + S-(3-methylbutanoyl)-dihydrolipoamide  (mitochondria)
   Genes: ENSFCAG00000005438 and ENSFCAG00000010609 and ENSFCAG00000025096
   Evidence: PMID 11839747, 12387880, 15576032

49. HMR_6422, EC 2.3.1.168
   CoA + S-(3-methylbutanoyl)-dihydrolipoamide => dihydrolipoamide + isovaleryl-CoA  (mitochondria)
   Genes: ENSFCAG00000031641
   Evidence: PMID 1943690

50. HMR_3767, EC 1.2.1.25
   4-methyl-2-oxopentanoate + CoA + NAD+ => CO2 + isovaleryl-CoA + NADH  (mitochondria)
   Genes: ENSFCAG00000005438 and ENSFCAG00000010609 and ENSFCAG00000025096

51. HMR_3759, EC 1.2.1.3, 1.2.3.1
   2-methyl-3-oxopropanoate + H2O + NAD+ => 2 H+ + methylmalonate + NADH  (mitochondria)
   Genes: ENSFCAG00000002741 or ENSFCAG00000004312 or ENSFCAG00000022000 or ENSFCAG00000025303 or ENSFCAG00000031152
   Evidence: PMID 10947204, 10989432, 1527093, 16683190, 8120000, 8155713, 8634152, 9787093

52. Methylmalonyl Coenzyme A Decarboxylase (MMCD), EC 4.1.1.9
   H+ + methylmalonyl-CoA => CO2 + propanoyl-CoA  (cytosol)
   Genes: ENSFCAG00000011551
   Evidence: PMID 12123667, 12955715

53. Methylmalonyl Coenzyme A Decarboxylase, Peroxisomal (MMCDp), EC 4.1.1.9
   H+ + methylmalonyl-CoA => CO2 + propanoyl-CoA  (peroxisome)
   Genes: ENSFCAG00000011551
   Evidence: PMID 12123667, 12955715

54. Glycine N-Acyltransferase, Phenylacetate (PHACGLYc), EC 2.3.1.13
   glycine + phenylacetyl-CoA => CoA + H+ + Phenylacetylglycine_phacgly  (cytosol)

55. Formation of 3-Hydroxy-3-Methyl-Glutarate (3H3MGLTc)
   H2O + HMG-CoA => CoA + H+ + 3-Hydroxy-3-Methyl-Glutarate  (cytosol)
   Evidence: PMID 11755680, 20470824

56. Formation of 3-Methyl-Glutarate (3MGLUTRc)
   H+ + NADPH + 3-Methyl-Glutaconate => NADP+ + 3-Methyl-Glutarate  (cytosol)
   Evidence: PMID 20882351, 21050883

57. Formation of 3-Hydroxy-Isovalerate (3HIVAcm)
   H2O + 3-Hydroxyisovaleryl Coenzyme A => CoA + H+ + 3-Hydroxyisovaleric Acid  (mitochondria)
   Evidence: PMID 4684367, 7116632